Vesicle trafficking > post-Golgi trafficking > target membrane fusion > membrane fusion complexes > Qa-type SNARE components > SYP2-group component
Musa acuminata, MapMan bin assignment (PLAZA 5.0)

Identifier: 22.3.5.1.1.2
Parent bin: Vesicle trafficking > post-Golgi trafficking > target membrane fusion > membrane fusion complexes > Qa-type SNARE components

Genes assigned to this bin (5):
Ma01_g08960, Ma04_g27390, Ma05_g03860, Ma07_g04940, Ma07_g24090
